Pathway: Cobalamin transport and metabolism - Brevundimonas fontaquae
KEGG pathway bfq04980
Organism: Brevundimonas fontaquae (Prokaryotes > Bacteria > Alphaproteobacteria > Brevundimonas)
The steps and any description are KEGG's general ones. This genome's genes are matched to them by orthology.
Only part of this genome's gene assignments is listed here.
Class: Organismal Systems > Digestive system

Interactions and regulation (reference wiring, genes placed by orthology):
- Cobamide coenzyme activates scpA/JX001_13955 [MUT].

Genes:
- scpA (JX001_13950): methylmalonyl-CoA mutase [K01847; EC 5.4.99.2]
- JX001_13955: methylmalonyl-CoA mutase [K01847; EC 5.4.99.2]
